DNA damage response > DNA repair polymerase activities > DNA polymerase lambda (POLL)
Malus domestica, MapMan bin assignment (PLAZA 5.0)

Identifier: 14.2.4
Parent bin: DNA damage response > DNA repair polymerase activities

Genes assigned to this bin (2):
- MD16G1086600
- MD16G1086700
